Pathway: Notch signaling pathway - Amphiura filiformis
KEGG pathway afil04330
Organism: Amphiura filiformis (Eukaryotes > Animals > other Deuterostomes > Echinoderms)
The steps and any description are KEGG's general ones. This genome's genes are matched to them by orthology.
Only part of this genome's gene assignments is listed here.
Class: Environmental Information Processing > Signal transduction

The Notch signaling pathway is an evolutionarily conserved, intercellular signaling mechanism essential for proper embryonic development in all metazoan organisms in the Animal kingdom. The Notch proteins (Notch1-Notch4 in vertebrates) are single-pass receptors that are activated by the Delta (or Delta-like) and Jagged/Serrate families of membrane-bound ligands. They are transported to the plasma membrane as cleaved, but otherwise intact polypeptides. Interaction with ligand leads to two additional proteolytic cleavages that liberate the Notch intracellular domain (NICD) from the plasma membrane. The NICD translocates to the nucleus, where it forms a complex with the DNA binding protein CSL, displacing a histone deacetylase (HDAc)-co-repressor (CoR) complex from CSL. Components of an activation complex, such as MAML1 and histone acetyltransferases (HATs), are recruited to the NICD-CSL complex, leading to the transcriptional activation of Notch target genes.

Interactions and regulation (reference wiring, genes placed by orthology):
* Key: -> activation, -| inhibition, => induced expression, =| repressed expression, --- binding, -+- dissociation, ..> indirect effect, -/- lost interaction, ... state change.
* 140152474 [DLL] -> 140137628 [NOTCH1]
* 140137628 [NOTCH1] is linked to 140166455 [RBPSUH] via Notch intracellular domain
* 140166455 [RBPSUH] --- 140153707 [SNW1]
* 140166455 [RBPSUH] => 140151112 [HEY]
* 140153378 [JAG1] -> 140137628 [NOTCH1] (inhibition)
* 140146060 [NUMBL] -| 140137628 [NOTCH1]
* the complex of 140171395 [APH1] + 140153495 [PSEN2] + 140169898 [PSENEN] + 140154374 [NCSTN] -> 140137628 [NOTCH1]
* 140160976 [EP300]/140158657 [PCAF] -> 140166455 [RBPSUH]
* 140156872 [DVL] -| 140137628 [NOTCH1]
* the complex of 140138838 [HDAC1_2] + 140148613 [CTBP] -| 140166455 [RBPSUH]
* the complex of 140138838 [HDAC1_2] + 140171915 [GRO] -| 140166455 [RBPSUH]
* the complex of 140138838 [HDAC1_2] + 140149648 [CIR] -| 140166455 [RBPSUH]

Genes:
* 140156872: segment polarity protein dishevelled [K02353]
* 140137628: LOW QUALITY PROTEIN: uncharacterized protein [K02599]
* 140148613: LOW QUALITY PROTEIN: C-terminal-binding protein 1-like [K04496; EC 1.1.1.428]
* 140171915: groucho [K04497]
* 140160976: E1A/CREB-binding protein [K04498; EC 2.3.1.48]
* 140153495: presenilin 2 [K04522; EC 3.4.23.-]
* 140152474: delta [K06051]
* 140153378: jagged-1 [K06052]
* 140166455: recombining binding protein suppressor of hairless-like isoform X1 [K06053]
* 140146060: numb [K06057]
* 140158657: histone acetyltransferase [K06062; EC 2.3.1.48]
* 140153707: SNW domain-containing protein 1 [K06063]
* 140149648: CBF1 interacting corepressor [K06066]
* 140138838: histone deacetylase 1/2 [K06067; EC 3.5.1.98]
* 140169898: presenilin enhancer 2 [K06170]
* 140154374: nicastrin [K06171]
* 140171395: gamma-secretase subunit APH-1 [K06172]
* 140151112: hairy and enhancer of split related with YRPW motif [K09091]
